Organism: Brassica napus
Source: MapMan bin assignment (PLAZA 5.0)

Genes assigned to this bin (2):
- C05p58820
- A05p39780

MapMan bin: Cell wall organisation > sporopollenin > exine wall formation > exine patterning factor (DEX1)
Identifier: 21.8.3.1
Parent bin: Cell wall organisation > sporopollenin > exine wall formation
